Atorvastatin ADME

Organism: Caenorhabditis elegans
Source: Reactome R-CEL-9754706; GO: xenobiotic metabolic process (GO:0006805)

Inferred computationally, by protein orthology, from the curated human pathway; names of forms and residue numbers follow that pathway's proteins.

Evidence (PubMed): 12949632, 19785645, 14531725, 15660968, 20678686, 11693468

Part of: Drug ADME

Steps, following the curated links (steps without a link are placed after those that make their inputs):

Step 1: PON1,3 hydrolyse ATVL to ATV
Inputs: H2O + ATVL
Outputs: H+ + ATV
Compartment: cytosol
Enzyme or catalyst: PON1,3:2xCa2+ dimers [endoplasmic reticulum membrane], acyl-L-homoserine-lactone lactonohydrolase activity (EC 3.1.1.81)
Where:
  ATVL = atorvastatin lactone [Guide to Pharmacology:2957]
  ATV = atorvastatin [Guide to Pharmacology:2949]
  PON1,3:2xCa2+ dimers = any of PON1:2xCa2+ dimer, PON3:2xCa2+ dimer
  PON1:2xCa2+ dimer = complex of 2 Homologues of PON1, 4 Ca2+
  Homologues of PON1 = any of poml-3, mec-6, PON1 (poml-1), PON1 (poml-4), PON1 (poml-2)
  PON3:2xCa2+ dimer = complex of 4 Ca2+, 2 PON3 (poml-2)
Evidence (PubMed): 9414488, 21852972

Step 2: SLCO1B1,1B3,2B1-3 transport ATV from extracelluar region to cytosol
Inputs: ATV [extracellular region]
Outputs: ATV [cytosol]
Enzyme or catalyst: SLCO1B1,1B3,2B1-3 [plasma membrane], secondary active transmembrane transporter activity
Where:
  SLCO1B1,1B3,2B1-3 = any of SLCO1B1 (F21G4.1), SLCO1B3 (F21G4.1), SLCO2B1-3 (F21G4.1)
Evidence (PubMed): 21278621, 19785645, 10601278, 33805706, 24799396, 23531488
Followed by: step 3
Leads on, in another pathway, to: HMGCR dimer binds statins (in Lanosterol biosynthesis)

Step 3: MRPs transport ATV and its metabolites into bile
Inputs: ATVs [cytosol]
Outputs: ATVs [extracellular region]
Enzyme or catalyst: Homologues of ABCC2 [plasma membrane], ABC-type xenobiotic transporter activity (EC 7.6.2.2)
Where:
  ATVs = any of 2-OH-ATVL, 4-OH-ATVL, ATV, ATVL
  2-OH-ATVL = 2-hydroxyatorvastatin lactone
  4-OH-ATVL = 4-hydroxyatorvastatin lactone
  Homologues of ABCC2 = any of mrp-2, mrp-1
Evidence (PubMed): 15497697, 23562342

Members (8): F21G4.1, mec-6, mrp-1, mrp-2, poml-1, poml-2, poml-3, poml-4